# Phytohormone action > salicylic acid > conjugation and degradation > UDP-dependent glycosyl transferase

Organism: Punica granatum
Source: MapMan bin assignment (PLAZA 5.0)

Genes assigned to this bin (1):
- PGR142G1643

Identifier: 11.8.3.3
Parent bin: Phytohormone action > salicylic acid > conjugation and degradation
